GMP biosynthesis in Thermoproteus tenax Kra 1

Class: Purine metabolism. Proteins placed by automatic annotation (unreviewed entries).

Sub-pathway: GMP from XMP (L-Gln route)
Step 1 of 1: GMP synthase (glutamine-hydrolyzing) (EC 6.3.5.2). Genes: guaA (TTX_0786, G4RPE7)
  XMP + L-glutamine + ATP + H2O = GMP + L-glutamate + AMP + diphosphate + 2 H(+) [RHEA:11680]
